Taurine and hypotaurine metabolism - Thalassospira xiamenensis
KEGG pathway txi00430
Organism: Thalassospira xiamenensis (Prokaryotes > Bacteria > Alphaproteobacteria > Thalassospira)
Genes are placed on KEGG's reference pathway by orthology. The organism may not use every step.
Class: Metabolism > Metabolism of other amino acids

## Phosphate acetyltransferase-acetate kinase pathway, acetyl-CoA => acetate (module M00579, complete in this genome)
1) Acetyl-CoA <=> Acetyl phosphate. Acetyl-CoA + Orthophosphate <=> CoA + Acetyl phosphate (R00230, EC 2.3.1.8). Catalysed by phosphate acetyltransferase: TH3_14385.
2) Acetyl phosphate <=> Acetate. ATP + Acetate <=> ADP + Acetyl phosphate (R00315, EC 2.7.2.1). Catalysed by acetate kinase: TH3_14375.

## Further reactions
L-Glutamate => 2-Oxoglutarate. L-Glutamate + NAD+ + H2O <=> 2-Oxoglutarate + Ammonia + NADH + H+ (R00243, EC 1.4.1.2). Catalysed by glutamate dehydrogenase: TH3_18905.
Taurine => 5-L-Glutamyl-taurine. (5-L-Glutamyl)-peptide + Taurine <=> Peptide + 5-L-Glutamyl-taurine (R01687, EC 2.3.2.2). Catalysed by gamma-glutamyltranspeptidase / glutathione hydrolase: TH3_08890, TH3_15875, TH3_03055, TH3_19350, TH3_11960.
L-Alanine <=> Pyruvate. L-Alanine + NAD+ + H2O <=> Pyruvate + Ammonia + NADH + H+ (R00396, EC 1.4.1.1). Catalysed by alanine dehydrogenase: TH3_07285.

## Modules complete in this genome
Phosphate acetyltransferase-acetate kinase pathway, acetyl-CoA => acetate (M00579)
